Pathway: Two-component system - Segatella bryantii
KEGG pathway pby02020
Organism: Segatella bryantii (Prokaryotes > Bacteria > Bacteroidota > Segatella)
Derived from the reference map by orthology, which does not show that the pathway is active here.
Only part of this genome's gene assignments is listed here.
Class: Environmental Information Processing > Signal transduction

[Interactions and regulation (reference wiring, genes placed by orthology)]
* Orthophosphate is linked to L6471_00580 [phoR]/L6471_10145 [phoR] (relation type not given).

[Genes]
* L6471_08770: GDSL-type esterase/lipase family protein [K01051; EC 3.1.1.11]
* L6471_11490: pectinesterase family protein [K01051; EC 3.1.1.11]
* L6471_09000: glycoside hydrolase family 9 protein [K01179; EC 3.2.1.4]
* L6471_11310: cellulase family glycosylhydrolase [K01179; EC 3.2.1.4]
* L6471_10460: UDP-N-acetyl glucosamine 2-epimerase [K01791; EC 5.1.3.14]
* L6471_05055: glutamine synthetase III [K01915; EC 6.3.1.2]
* L6471_05125: glutamine synthetase III [K01915; EC 6.3.1.2]
* dnaA (L6471_12410): chromosomal replication initiator protein [K02313]
* rpoN (L6471_04340): RNA polymerase sigma-54 factor [K03092]
* L6471_00580: ATP-binding protein [K07636; EC 2.7.13.3]
* L6471_10145: HAMP domain-containing histidine kinase [K07636; EC 2.7.13.3]
* L6471_02350: M15 family metallopeptidase [K08641; EC 3.4.13.22]
* L6471_07630: TolC family protein [K12340]
* L6471_04195: polysaccharide biosynthesis tyrosine autokinase [K16692; EC 2.7.10.3]
* L6471_06425: polysaccharide biosynthesis tyrosine autokinase [K16692; EC 2.7.10.3]
* L6471_11170: low molecular weight phosphotyrosine protein phosphatase [K25307; EC 3.1.3.48]
